RNA degradation - Fructilactobacillus hinvesii
KEGG pathway fhin03018
Organism: Fructilactobacillus hinvesii (Prokaryotes > Bacteria > Bacilli > Fructilactobacillus)
The steps and any description are KEGG's general ones. This genome's genes are matched to them by orthology.
Class: Genetic Information Processing > Folding, sorting and degradation

[Genes]
- eno (M3M39_06720): phosphopyruvate hydratase [K01689; EC 4.2.1.11]
- rnr (M3M39_06710): ribonuclease R [K12573; EC 3.1.13.1]
- M3M39_07265: DEAD/DEAH box helicase [K05592; EC 5.6.2.7]
- M3M39_04615: RecQ family ATP-dependent DNA helicase [K03654; EC 5.6.2.4]
- rny (M3M39_02130): ribonuclease Y [K18682; EC 3.1.-.-]
- rny (M3M39_06085): ribonuclease Y [K18682; EC 3.1.-.-]
- M3M39_03935: ribonuclease J [K12574; EC 3.1.-.-]
- M3M39_04025: ribonuclease J [K12574; EC 3.1.-.-]
- dnaK (M3M39_04390): molecular chaperone DnaK [K04043]
- groL (M3M39_06855): chaperonin GroEL [K04077; EC 5.6.1.7]
- ppk1 (M3M39_01685): polyphosphate kinase 1 [K00937; EC 2.7.4.1]
